Hydroxyacylglutathione hydrolase, mitochondrial (LD26447p, tzn, UniProt Q9VPB3)

Organism: Drosophila melanogaster
EC: 3.1.2.6

Reactions catalysed
S-Lactoylglutathione + Water => Glutathione + D-Lactic acid + Hydrogen Ion